# Cellular respiration > oxidative phosphorylation > cytochrome c oxidase complex > accessory assembly components > component COX15

Organism: Carica papaya
Source: MapMan bin assignment (PLAZA 5.0)

Genes assigned to this bin (1):
- Cpa.g.sc97.88

Identifier: 2.4.5.2.3
Parent bin: Cellular respiration > oxidative phosphorylation > cytochrome c oxidase complex > accessory assembly components
